One subsystem of EMBL GEMs Magnetospirillum caucaseum SO 1, a genome-scale metabolic model of Magnetospirillum caucaseum SO 1: 20 reactions and 22 genes.
The model file names no subsystems; reactions are grouped by the subsystem or pathway that their identifiers have in BiGG, VMH, KEGG or MetaCyc, so a group may be only a fragment of its pathway.

reaction | equation | compartment | EC | gene rule | PMID
Adenylosuccinate synthase | L-Aspartate + GTP + IMP -> N6-(1,2-Dicarboxyethyl)-AMP + GDP + 2 H+ + Phosphate | cytosol | 6.3.4.4 | WP_008617946.1 | -
Adenylsuccinate lyase | N6-(1,2-Dicarboxyethyl)-AMP <-> AMP + Fumarate | cytosol | 4.3.2.2 | WP_008618179.1 | -
Adenylosuccinate lyase | (S)-2-[5-Amino-1-(5-phospho-D-ribosyl)imidazole-4-carboxamido]succinate <-> 5-Amino-1-(5-Phospho-D-ribosyl)imidazole-4-carboxamide + Fumarate | cytosol | 4.3.2.2 | WP_008618179.1 | -
Phosphoribosylaminoimidazolecarboxamide formyltransferase | 10-Formyltetrahydrofolate + 5-Amino-1-(5-Phospho-D-ribosyl)imidazole-4-carboxamide <-> 5-Formamido-1-(5-phospho-D-ribosyl)imidazole-4-carboxamide + 5,6,7,8-Tetrahydrofolate | cytosol | 2.1.2.3 | WP_008621901.1 | -
IMP cyclohydrolase | H2O + IMP <-> 5-Formamido-1-(5-phospho-D-ribosyl)imidazole-4-carboxamide | cytosol | 3.5.4.10 | WP_008621901.1 | -
Phosphoribosylglycinamide formyltransferase | 10-Formyltetrahydrofolate + N1-(5-Phospho-D-ribosyl)glycinamide <-> N2-Formyl-N1-(5-phospho-D-ribosyl)glycinamide + H+ + 5,6,7,8-Tetrahydrofolate | cytosol | 2.1.2.2 | WP_040476678.1 | -
Phosphoribosylformylglycinamidine synthase | ATP + N2-Formyl-N1-(5-phospho-D-ribosyl)glycinamide + L-Glutamine + H2O -> ADP + 2-(Formamido)-N1-(5-phospho-D-ribosyl)acetamidine + L-Glutamate + H+ + Phosphate | cytosol | 6.3.5.3 | WP_008621851.1 | -
Phosphoribosylaminoimidazole synthase | ATP + 2-(Formamido)-N1-(5-phospho-D-ribosyl)acetamidine -> ADP + 5-amino-1-(5-phospho-D-ribosyl)imidazole + 2 H+ + Phosphate | cytosol | 6.3.3.1 | WP_008619388.1 | -
Aspartate carbamoyltransferase | L-Aspartate + Carbamoyl phosphate -> N-Carbamoyl-L-aspartate + H+ + Phosphate | cytosol | 2.1.3.2 | WP_008614199.1 | -
Dihydroorotase | (S)-Dihydroorotate + H2O <-> N-Carbamoyl-L-aspartate + H+ | cytosol | 3.5.2.3 | WP_008613172.1 or WP_008614200.1 | -
CTP synthase (glutamine) | ATP + L-Glutamine + H2O + UTP -> ADP + CTP + L-Glutamate + 2 H+ + Phosphate | cytosol | 6.3.4.2 | WP_008619544.1 | -
Dihydoorotic acid dehydrogenase (quinone8) | (S)-Dihydroorotate + Ubiquinone-8 -> Orotate + Ubiquinol-8 | cytosol | - | - | -
Orotate phosphoribosyltransferase | Orotidine 5'-phosphate + Diphosphate <-> Orotate + 5-Phospho-alpha-D-ribose 1-diphosphate | cytosol | 2.4.2.10 | WP_008617788.1 | -
Glutamine phosphoribosyldiphosphate amidotransferase | L-Glutamine + H2O + 5-Phospho-alpha-D-ribose 1-diphosphate -> L-Glutamate + Diphosphate + 5-Phospho-beta-D-ribosylamine | cytosol | 2.4.2.14 | WP_008615740.1 | -
Phosphoribosylglycinamide synthase | ATP + Glycine + 5-Phospho-beta-D-ribosylamine <-> ADP + N1-(5-Phospho-D-ribosyl)glycinamide + H+ + Phosphate | cytosol | 6.3.4.13 | WP_008613821.1 or WP_008619388.1 | -
IMP dehydrogenase | H2O + IMP + NAD+ -> H+ + NADH + Xanthosine 5'-phosphate | cytosol | 1.1.1.205 | WP_008614925.1 or WP_008615797.1 or WP_008616994.1 or WP_008620873.1 | -
GMP synthase | ATP + Ammonium + Xanthosine 5'-phosphate -> AMP + GMP + 2 H+ + Diphosphate | cytosol | 6.3.5.2 | WP_008619115.1 | -
GMP synthase | ATP + L-Glutamine + H2O + Xanthosine 5'-phosphate -> AMP + L-Glutamate + GMP + 2 H+ + Diphosphate | cytosol | 6.3.5.2 | WP_008613951.1 or WP_008619115.1 | -
Orotidine-5'-phosphate decarboxylase | H+ + Orotidine 5'-phosphate -> CO2 + UMP | cytosol | 4.1.1.23 | WP_008614849.1 | -
Phosphoribosylaminoimidazolesuccinocarboxamide synthase | 5-amino-1-(5-phospho-D-ribosyl)imidazole-4-carboxylate + L-Aspartate + ATP -> (S)-2-[5-Amino-1-(5-phospho-D-ribosyl)imidazole-4-carboxamido]succinate + ADP + H+ + Phosphate | cytosol | 6.3.2.6 | WP_008614927.1 or WP_008619812.1 | -

Subsystem: Purine and Pyrimidine Biosynthesis